Type IV secretion system in Rubrobacter xylanophilus DSM 9941

Genome GCF_000014185.1 (Actinomycetota); 1 of 18 orthologous groups present.

- TraF, Type IV secretion/DNA transfer system protease TraF (COG4959): RXYL_RS01270 (WP_156787582.1, 195 aa)
Not found in this genome: VirB1 (COG6031), VirB2 (COG3838), VirB3 (COG3702), VirB4 (COG3451), VirB5 (COG6032), VirB6 (COG3704), VirB7 (COG6033), VirB8 (COG3736), VirB9 (COG3504), VirB10 (COG2948), VirB11 (COG0630), VirD2 (COG3843), VirD4 (COG3505), VirJ (COG3946), TrbD (COG5268), TrbF (COG3701), TrbL (COG3846)
